Organism: Secale cereale
Source: MapMan bin assignment (PLAZA 5.0)

Component MTA (1):
GWHGASIY032657

Component MTB (1):
GWHGASIY037410

Regulatory component FIP37 (2):
GWHGASIY042359, GWHGASIY020454

Regulatory component VIR (1):
GWHGASIY039874

MapMan bin: RNA processing > RNA modification > mRNA methylation > adenosine N6-methylation > adenosine N6-methyltransferase complex
Identifier: 16.5.8.1.1
Parent bin: RNA processing > RNA modification > mRNA methylation > adenosine N6-methylation
Child terms with annotated genes: RNA processing > RNA modification > mRNA methylation > adenosine N6-methylation > adenosine N6-methyltransferase complex > component MTA (1); RNA processing > RNA modification > mRNA methylation > adenosine N6-methylation > adenosine N6-methyltransferase complex > component MTB (1); RNA processing > RNA modification > mRNA methylation > adenosine N6-methylation > adenosine N6-methyltransferase complex > regulatory component FIP37 (2); RNA processing > RNA modification > mRNA methylation > adenosine N6-methylation > adenosine N6-methyltransferase complex > regulatory component VIR (1)
